DTMP biosynthesis via salvage pathway in Ameiurus melas

Class: Pyrimidine metabolism. Proteins placed by automatic annotation (unreviewed entries).

Sub-pathway: dTMP from thymine
Step 1 of 2: thymidine phosphorylase (EC 2.4.2.4); pyrimidine-nucleoside phosphorylase (EC 2.4.2.2). Genes: AMELA_G00182520 (A0A7J6AAH1)
  thymidine + phosphate = 2-deoxy-alpha-D-ribose 1-phosphate + thymine [RHEA:16037]
